Methionine biosynthesis in Terrisporobacter hibernicus MCA3

Genome GCF_020809405.1 (Clostridia); 7 of 10 orthologous groups present.

- ThrA, Homoserine dehydrogenase (COG0460; EC 1.1.1.3): JW646_RS00835 (WP_228416232.1, 401 aa)
  (1) L-homoserine + NAD(+) = L-aspartate 4-semialdehyde + NADH + H(+). (2) L-homoserine + NADP(+) = L-aspartate 4-semialdehyde + NADPH + H(+)
- MetA, Homoserine O-succinyltransferase (COG1897; EC 2.3.1.46): JW646_RS13985 (WP_228415489.1, 305 aa)
  L-homoserine + succinyl-CoA = O-succinyl-L-homoserine + CoA
- MetC, Cystathionine gamma-synthase (COG0626; EC 2.5.1.48): JW646_RS02080 (WP_228416400.1, 395 aa), JW646_RS12115 (WP_228415298.1, 399 aa)
  O-succinyl-L-homoserine + L-cysteine = L,L-cystathionine + succinate + H(+)
- MET17, O-acetylhomoserine sulfhydrylase (COG2873; EC 2.5.1.49): JW646_RS14040 (WP_228415495.1, 429 aa)
  O-acetyl-L-homoserine + methanethiol = L-methionine + acetate + H(+)
- MetH1, Methionine synthase I (cobalamin-dependent), methyltransferase domain (COG0646; EC 2.1.1.13): JW646_RS09660 (WP_228417332.1, 797 aa)
  (6S)-5-methyl-5,6,7,8-tetrahydrofolate + L-homocysteine = (6S)-5,6,7,8-tetrahydrofolate + L-methionine
- MetH2, Methionine synthase I, cobalamin-binding domain (COG1410; EC 2.1.1.13): JW646_RS09660 (WP_228417332.1, 797 aa), JW646_RS10890 (WP_074919945.1, 271 aa)
  (6S)-5-methyl-5,6,7,8-tetrahydrofolate + L-homocysteine = (6S)-5,6,7,8-tetrahydrofolate + L-methionine
- MetK, S-adenosylmethionine synthetase (COG0192; EC 2.5.1.6): JW646_RS10105 (WP_074920303.1, 397 aa), JW646_RS13035 (WP_228415402.1, 397 aa)
  L-methionine + ATP + H2O = S-adenosyl-L-methionine + phosphate + diphosphate
Not found in this genome: MET2 (COG2021), MetE (COG0620), MetK2 (COG1812)
